Organism: Cannabis sativa
Source: PlantRegMap
Method: promoter scan with the factor's binding motif, no further support

Genes with the motif in their promoter (615):
PK00039.23, PK00136.1_2, PK00137.1, PK00164.1, PK00234.3, PK00260.1_114, PK00281.1_2, PK00338.1, PK00338.1_3, PK00384.1_3, PK00435.1, PK00490.1_3, PK00575.2, PK00584.1, PK00584.2, PK00630.1_5, PK00670.1, PK00729.1, PK00733.1, PK00733.1_2, PK00810.3_3, PK00911.3, PK00911.3_2, PK00941.1, PK00984.1_2,
PK00984.2, PK00994.1_2, PK00994.2_2, PK00994.2_3, PK01023.14_118, PK01023.7_2, PK01024.1_2, PK01057.2, PK01057.2_2, PK01103.1, PK01108.1, PK01145.1, PK01204.2, PK01213.1, PK01253.3, PK01380.1, PK01487.1_127, PK01487.1_490, PK01487.1_498, PK01590.1, PK01623.3, PK01755.2_2, PK01772.1, PK01790.3, PK01841.1,
PK01868.1_2, PK01868.2, PK02007.1_8, PK02035.1, PK02052.3_2, PK02052.3_5, PK02079.1, PK02105.1, PK02235.1_2, PK02247.2_3, PK02247.3_4, PK02332.1, PK02355.1, PK02355.1_2, PK02378.1, PK02418.1_3, PK02440.1, PK02535.4, PK02587.2, PK02677.1_57, PK02677.7_7, PK02710.4, PK02719.2, PK02725.1, PK02725.1_2,
PK02743.1, PK02743.2, PK02748.2, PK02802.1, PK02802.2, PK02802.3, PK02802.3_2, PK02872.2, PK02901.1_3, PK02930.2, PK02987.2_164, PK02987.2_243, PK02987.4_198, PK02987.4_284, PK03144.1, PK03382.1, PK03382.1_2, PK03388.1, PK03388.2, PK03447.1_3, PK03523.1_3, PK03596.4, PK03679.2, PK03686.1, PK03753.1_3,
PK03762.1_2, PK03785.3, PK03796.2_3, PK03818.1_3, PK03867.1_2, PK03994.1, PK04016.1, PK04016.1_2, PK04016.2, PK04016.2_2, PK04016.3, PK04016.3_2, PK04042.10, PK04042.12, PK04061.1, PK04084.1_2, PK04139.1, PK04199.1, PK04247.1, PK04247.1_2, PK04256.2_2, PK04373.2, PK04432.1, PK04432.1_2, PK04437.1_21,
PK04458.1_2, PK04504.1_2, PK04563.1, PK04663.2, PK04754.1, PK04759.2_2, PK04819.1, PK04819.2, PK04850.2, PK04919.1, PK04919.1_4, PK04931.1, PK04941.1_2, PK04941.1_3, PK04941.1_4, PK04966.1, PK05017.2, PK05053.2, PK05153.1, PK05166.3, PK05180.1, PK05221.1_2, PK05315.1, PK05430.1, PK05500.1,
PK05808.1_6, PK05810.1_2, PK05814.1, PK05814.2, PK05831.1, PK05875.1, PK05919.1_2, PK06015.1_4, PK06015.2_3, PK06207.1, PK06207.1_2, PK06217.2, PK06307.2, PK06333.1_3, PK06469.1, PK06473.2, PK06510.1, PK06549.3, PK06614.4_160, PK06614.4_30, PK06734.1, PK06796.3, PK06923.1, PK06923.2, PK06981.1,
PK07017.1, PK07017.1_2, PK07103.1, PK07139.1, PK07139.2, PK07163.1, PK07163.1_2, PK07233.1_2, PK07540.1, PK07639.1, PK07688.1, PK07899.1_4, PK08016.1_2, PK08032.1_2, PK08101.1_4, PK08140.1, PK08140.2_2, PK08143.1_4, PK08197.1, PK08197.2, PK08400.1_3, PK08560.1, PK08620.1, PK08681.4, PK08756.2,
PK08756.4, PK08858.1, PK08867.1, PK08968.1, PK08993.1, PK08993.2, PK08993.3, PK09009.1_3, PK09021.2, PK09021.2_2, PK09056.1, PK09171.2, PK09198.1, PK09202.1, PK09214.1_2, PK09231.1, PK09324.1_2, PK09324.1_3, PK09434.1_2, PK09434.1_3, PK09530.1, PK09564.2, PK09578.1_2, PK09588.1, PK09588.2,
PK09619.1, PK09619.1_2, PK09665.1, PK09720.1_2, PK09791.1, PK09844.1, PK09844.1_2, PK09859.2, PK09979.1_13, PK10052.4, PK10070.3_2, PK10073.32_2, PK10080.1_3, PK10080.1_4, PK10080.4_2, PK10080.4_3, PK10344.1, PK10344.2, PK10357.1, PK10357.2, PK10372.1_2, PK10372.1_3, PK10372.2, PK10372.2_2, PK10383.1_2,
PK10433.1, PK10433.1_2, PK10586.1_6, PK10639.1_3, PK10639.2_2, PK10639.3, PK10676.2, PK10676.2_2, PK10676.2_3, PK10688.1_2, PK10712.4_2, PK10712.4_4, PK10729.1, PK10729.1_2, PK10756.1, PK10892.1, PK10902.1, PK10907.1, PK10907.2, PK11033.1, PK11033.1_2, PK11281.3_2, PK11343.1, PK11394.1, PK11415.1,
PK11495.1, PK11512.1, PK11600.1_2, PK11753.1, PK11843.1_4, PK11962.3, PK11962.3_2, PK12179.1_3, PK12179.2, PK12289.1_3, PK12289.2_3, PK12298.1, PK12298.1_2, PK12298.2, PK12316.1, PK12357.1_2, PK12769.1_2, PK12818.9, PK12849.1, PK12849.1_2, PK12849.1_3, PK12849.3, PK12927.1_2, PK13069.1_2, PK13125.1_2,
PK13125.1_3, PK13239.3, PK13286.1, PK13320.1, PK13479.1, PK13482.1_2, PK13578.1, PK13578.1_2, PK13632.1, PK13632.1_2, PK13676.1_2, PK13733.1_7, PK13765.1, PK13778.1, PK13799.1_3, PK13799.2, PK13799.2_3, PK13845.1_3, PK13858.1, PK13864.2_2, PK13932.1, PK13985.2, PK13985.2_2, PK13985.3, PK13985.3_2,
PK14006.1, PK14075.1, PK14075.2, PK14226.1_3, PK14270.1_2, PK14300.2, PK14300.2_2, PK14319.1_3, PK14376.1_2, PK14402.1, PK14505.1, PK14513.2_2, PK14552.1_2, PK14563.1, PK14676.1_2, PK14757.1, PK14796.1, PK14796.1_2, PK14796.1_3, PK15031.1, PK15034.1, PK15034.1_2, PK15054.1, PK15055.1, PK15055.1_2,
PK15092.2_4, PK15422.1, PK15422.1_2, PK15465.1, PK15596.1_12, PK15785.2, PK15809.1, PK16054.1, PK16115.1, PK16115.1_3, PK16245.1, PK16249.2, PK16274.1, PK16431.1, PK16491.2, PK16554.1_2, PK16639.1_2, PK16639.1_3, PK16647.1_2, PK16647.1_3, PK16653.1, PK16812.1, PK16812.1_3, PK16812.1_4, PK16886.1,
PK16886.1_3, PK16886.2, PK16888.1_2, PK16933.1, PK16987.1_2, PK17141.1_2, PK17223.2, PK17268.1, PK17281.1, PK17428.1_26, PK17451.1, PK17605.1, PK17823.1_21, PK17832.1_4, PK17853.1, PK17853.2, PK17880.1, PK17917.1, PK17917.1_2, PK18120.1, PK18148.1_2, PK18151.1, PK18158.1_2, PK18209.1_4, PK18209.1_5,
PK18307.1, PK18444.2, PK18448.1, PK18448.1_2, PK18745.1, PK18860.1_19, PK18871.1, PK18871.1_2, PK18915.1_24, PK18915.1_4, PK18999.2, PK19003.1_2, PK19049.1_2, PK19092.1_4, PK19121.1, PK19125.1, PK19208.1, PK19208.2, PK19210.1, PK19330.1, PK19466.3, PK19650.1, PK19662.1, PK19702.1_2, PK19859.2_2,
PK20086.1, PK20127.1, PK20128.2, PK20128.2_2, PK20144.2, PK20144.2_2, PK20201.1, PK20331.1, PK20408.1_2, PK20408.1_3, PK20408.2, PK20435.1_2, PK20435.3, PK20477.1_2, PK20521.1_4, PK20544.1_2, PK20544.1_4, PK20772.1, PK20772.1_2, PK20836.1_2, PK20951.1, PK20955.1, PK20973.1_2, PK20974.1, PK21129.1_3,
PK21129.1_5, PK21182.1_2, PK21210.1, PK21276.1, PK21276.1_2, PK21284.1, PK21420.1, PK21431.1_4, PK21431.1_6, PK21439.1_2, PK21543.1, PK21543.1_2, PK21550.1, PK21550.1_2, PK21570.1, PK21617.1, PK21617.1_2, PK21722.1, PK21770.1_4, PK21843.1_3, PK21843.1_4, PK21917.2, PK21976.1_9, PK22002.1, PK22129.1_2,
PK22149.1, PK22248.2, PK22255.2, PK22277.1, PK22333.1, PK22475.1, PK22573.1_4, PK22627.1, PK22632.2, PK22756.1_3, PK22891.1, PK22961.1_3, PK23081.1, PK23081.2, PK23089.1, PK23089.1_3, PK23183.1, PK23383.2_2, PK23387.1_2, PK23401.1_2, PK23401.1_3, PK23642.2, PK23642.2_2, PK23645.1, PK23722.1_2,
PK23722.1_3, PK23781.1_2, PK23963.13_2, PK24037.1, PK24100.1_3, PK24149.1_3, PK24185.1_2, PK24210.1_5, PK24221.1, PK24300.1, PK24323.1_6, PK24365.1_2, PK24365.1_3, PK24426.1_3, PK24474.1_2, PK24474.1_4, PK24474.2_2, PK24474.2_3, PK24484.1_2, PK24621.1, PK24621.1_3, PK24631.1, PK24726.1_2, PK24733.1, PK24733.1_2,
PK24810.1_2, PK24877.1, PK25140.1, PK25140.1_2, PK25171.1_2, PK25171.1_5, PK25184.1, PK25290.1, PK25455.1_2, PK25494.1, PK25494.1_2, PK25505.2_2, PK25505.2_3, PK25523.1_4, PK25674.1_2, PK25834.1_14, PK25943.1_2, PK25959.1, PK26009.2, PK26021.1, PK26071.1, PK26138.1_2, PK26181.1, PK26181.1_2, PK26195.1,
PK26313.1, PK26436.1_2, PK26467.1, PK26484.1_2, PK26500.1, PK26637.1_2, PK26640.1, PK26692.1, PK26714.1, PK26715.1, PK26786.1, PK26837.1, PK26968.1, PK27353.1, PK27353.2, PK27450.2, PK27561.1_3, PK27691.1, PK27750.1, PK27750.1_2, PK27800.1, PK27872.1, PK27893.1, PK27893.1_2, PK27948.1,
PK27973.1, PK27973.1_2, PK28059.1_3, PK28062.1, PK28086.1, PK28088.1, PK28168.1_4, PK28214.1, PK28248.1, PK28285.1, PK28398.1, PK28413.1, PK28413.1_2, PK28418.1_19, PK28590.1, PK28590.1_2, PK28755.1_5, PK28858.1, PK28858.1_2, PK28896.1, PK28949.1, PK28949.1_2, PK28959.1, PK28959.1_2, PK29005.1,
PK29055.1, PK29076.1, PK29151.1_2, PK29187.1, PK29250.1_2, PK29442.1_4, PK29521.1, PK29594.1_3, PK29646.1, PK29646.1_2, PK29744.1, PK29766.1, PK29811.1, PK29811.1_2, PK29811.1_3

Regulon: PK19604.1 targets
